# Valine, leucine and isoleucine degradation - Azoarcus olearius BH72
KEGG pathway azo00280
Organism: Azoarcus olearius BH72 (Prokaryotes > Bacteria > Betaproteobacteria > Azoarcus)
The steps and any description are KEGG's general ones. This genome's genes are matched to them by orthology.
Class: Metabolism > Amino acid metabolism

[Leucine degradation, leucine => acetoacetate + acetyl-CoA (module M00036, partly present)]
1) L-Leucine <=> 4-Methyl-2-oxopentanoate. L-Leucine + 2-Oxoglutarate <=> 4-Methyl-2-oxopentanoate + L-Glutamate (R01090, EC 2.6.1.42). Catalysed by branched-chain amino acid aminotransferase: ilvE1 (azo0133), ilvE2 (azo2775).
2) 4-Methyl-2-oxopentanoate + Enzyme N6-(lipoyl)lysine => [Dihydrolipoyllysine-residue (2-methylpropanoyl)transferase] S-(3-methylbutanoyl)dihydrolipoyllysine. Reaction R07601 then R07602. No gene is listed for this step.
3) [Dihydrolipoyllysine-residue (2-methylpropanoyl)transferase] S-(3-methylbutanoyl)dihydrolipoyllysine => 3-Methylbutanoyl-CoA + Enzyme N6-(dihydrolipoyl)lysine. Reaction R04097. No gene is listed for this step.
4) Enzyme N6-(dihydrolipoyl)lysine => Enzyme N6-(lipoyl)lysine. Enzyme N6-(dihydrolipoyl)lysine + NAD+ <=> Enzyme N6-(lipoyl)lysine + NADH + H+ (R07618, EC 1.8.1.4). Catalysed by dihydrolipoyl dehydrogenase: lpdA (azo1371), odhL (azo1557).
5) From the product of step 3: 3-Methylbutanoyl-CoA => 3-Methylcrotonyl-CoA. 3-Methylbutanoyl-CoA + FAD <=> 3-Methylcrotonyl-CoA + FADH2 (R04095, EC 1.3.8.4). Catalysed by isovaleryl-CoA dehydrogenase: azo3081.
6) 3-Methylcrotonyl-CoA => 3-Methylglutaconyl-CoA. ATP + 3-Methylcrotonyl-CoA + HCO3- <=> ADP + Orthophosphate + 3-Methylglutaconyl-CoA (R04138, EC 6.4.1.4). Catalysed by 3-methylcrotonyl-CoA carboxylase alpha subunit: accC2 (azo3068); 3-methylcrotonyl-CoA carboxylase beta subunit: azo3070.
7) 3-Methylglutaconyl-CoA <=> (S)-3-Hydroxy-3-methylglutaryl-CoA. (S)-3-Hydroxy-3-methylglutaryl-CoA <=> 3-Methylglutaconyl-CoA + H2O (R02085, EC 4.2.1.18). Catalysed by methylglutaconyl-CoA hydratase: paaG5 (azo3069).
8) (S)-3-Hydroxy-3-methylglutaryl-CoA => Acetoacetate. (S)-3-Hydroxy-3-methylglutaryl-CoA <=> Acetyl-CoA + Acetoacetate (R01360, EC 4.1.3.4). Catalysed by hydroxymethylglutaryl-CoA lyase: mvaB (azo3065).

[Propanoyl-CoA metabolism, propanoyl-CoA => succinyl-CoA (module M00741, partly present)]
1) Propanoyl-CoA => (S)-Methylmalonyl-CoA. ATP + Propanoyl-CoA + HCO3- <=> ADP + Orthophosphate + (S)-Methylmalonyl-CoA (R01859, EC 6.4.1.3). Catalysed by propionyl-CoA carboxylase alpha subunit: pccA (azo0688); propionyl-CoA carboxylase beta subunit: pccB (azo0687).
2) (S)-Methylmalonyl-CoA <=> (R)-Methylmalonyl-CoA. Reaction R02765. No gene is listed for this step.
3) (R)-Methylmalonyl-CoA <=> Succinyl-CoA (R00833, EC 5.4.99.2). Catalysed by methylmalonyl-CoA mutase: mutB (azo0685).

[Further reactions]
(S)-2-Methylbutanoyl-CoA => 2-Methylbut-2-enoyl-CoA. (S)-2-Methylbutanoyl-CoA + Acceptor <=> 2-Methylbut-2-enoyl-CoA + Reduced acceptor (R03172, EC 1.3.8.1). Catalysed by butyryl-CoA dehydrogenase: fadfX (azo0394).
2-Methylbut-2-enoyl-CoA => (2S,3S)-3-Hydroxy-2-methylbutanoyl-CoA. (2S,3S)-3-Hydroxy-2-methylbutanoyl-CoA <=> 2-Methylbut-2-enoyl-CoA + H2O (R04204, EC 4.2.1.17). Catalysed by enoyl-CoA hydratase: paaF1 (azo0790), azo1927; 3-hydroxyacyl-CoA dehydrogenase / enoyl-CoA hydratase / 3-hydroxybutyryl-CoA epimerase: fadB1 (azo0465).
(2S,3S)-3-Hydroxy-2-methylbutanoyl-CoA <=> 2-Methylacetoacetyl-CoA. (2S,3S)-3-Hydroxy-2-methylbutanoyl-CoA + NAD+ <=> 2-Methylacetoacetyl-CoA + NADH + H+ (R04203, EC 1.1.1.35). Catalysed by 3-hydroxyacyl-CoA dehydrogenase / enoyl-CoA hydratase / 3-hydroxybutyryl-CoA epimerase: fadB1.
2-Methylacetoacetyl-CoA => Propanoyl-CoA + Acetyl-CoA. Propanoyl-CoA + Acetyl-CoA <=> CoA + 2-Methylacetoacetyl-CoA (R00927, EC 2.3.1.16). Catalysed by acetyl-CoA acyltransferase: fadA2 (azo0469).
Acetyl-CoA <=> Acetoacetyl-CoA. 2 Acetyl-CoA <=> CoA + Acetoacetyl-CoA (R00238, EC 2.3.1.16, 2.3.1.9). Catalysed by acetyl-CoA C-acetyltransferase: fadAx (azo0393), fadA1 (azo0464), thlA (azo2172), paaJ2 (azo2497); acetyl-CoA acyltransferase: fadA2.
2-Methylpropanoyl-CoA => 2-Methylprop-2-enoyl-CoA. 2-Methylpropanoyl-CoA + Acceptor <=> 2-Methylprop-2-enoyl-CoA + Reduced acceptor (R02661, EC 1.3.8.1). Catalysed by butyryl-CoA dehydrogenase: fadfX.
2-Methylprop-2-enoyl-CoA => (S)-3-Hydroxyisobutyryl-CoA. 2-Methylprop-2-enoyl-CoA + H2O <=> (S)-3-Hydroxyisobutyryl-CoA (R04224, EC 4.2.1.17). Catalysed by enoyl-CoA hydratase: paaF1, azo1927; 3-hydroxyacyl-CoA dehydrogenase / enoyl-CoA hydratase / 3-hydroxybutyryl-CoA epimerase: fadB1.
(S)-Methylmalonate semialdehyde => Methylmalonate. (S)-Methylmalonate semialdehyde + NAD+ + H2O <=> Methylmalonate + NADH + H+ (R03869, EC 1.2.1.3). Catalysed by aldehyde dehydrogenase (NAD+): aldH (azo0215), cddD (azo2852).
3-Methylcrotonyl-CoA <=> 3-Hydroxyisovaleryl-CoA. 3-Hydroxyisovaleryl-CoA <=> 3-Methylcrotonyl-CoA + H2O (R04137, EC 4.2.1.17). Catalysed by enoyl-CoA hydratase: paaF1, azo1927; 3-hydroxyacyl-CoA dehydrogenase / enoyl-CoA hydratase / 3-hydroxybutyryl-CoA epimerase: fadB1.
Acetoacetate => Acetoacetyl-CoA. ATP + Acetoacetate + CoA <=> AMP + Diphosphate + Acetoacetyl-CoA (R01357, EC 6.2.1.16). Catalysed by acetoacetyl-CoA synthetase: acsA (azo2149).
L-Valine <=> 3-Methyl-2-oxobutanoic acid. L-Valine + 2-Oxoglutarate <=> 3-Methyl-2-oxobutanoic acid + L-Glutamate (R01214, EC 2.6.1.42). Catalysed by branched-chain amino acid aminotransferase: ilvE1, ilvE2.
L-Isoleucine <=> (S)-3-Methyl-2-oxopentanoic acid. L-Isoleucine + 2-Oxoglutarate <=> (S)-3-Methyl-2-oxopentanoic acid + L-Glutamate (R02199, EC 2.6.1.42). Catalysed by branched-chain amino acid aminotransferase: ilvE1, ilvE2.
L-3-Aminoisobutanoate <=> (S)-Methylmalonate semialdehyde. L-Alanine + (S)-Methylmalonate semialdehyde <=> Pyruvate + L-3-Aminoisobutanoate (R04187, EC 2.6.1.18). Catalysed by beta-alanine--pyruvate transaminase: azo2100.

[Other genes on the map]
abmD (azo1931): putative acyl-CoA dehydrogenase
